Organism: Rattus norvegicus (translated from human by orthology)

Regulation collected from pathway and interaction resources:
Signalling regulators without a cited paper, each activates [this gene product]: A6K295, Aurkb, Cdk7 [Wang]
Foxp3 regulates transcription of [this gene product] [HTRIdb; PMID 20554955]
Binding partners, no direction known: Cnot1 [HINT, IntAct; PMID 17452450, 22977175, 26496610]; Cnot10 [HINT, IntAct; PMID 17452450, 33961781]; Cnot7 [HINT, HPRD, IntAct; PMID 10637334, 11747467, 33961781, 34038562]; Cnot8 [HINT, HPRD; PMID 10637334, 11747467, 17452450]

Target: Cnot6
Identifier: A0A0G2KA59